Brassinosteroid signaling

Organism: Fragaria vesca
Source: Plant Reactome R-FVE-5632095; GO: brassinosteroid mediated signaling pathway (GO:0009742)

Inferred computationally, by protein orthology, from the curated rice pathway; names of forms and residue numbers follow that pathway's proteins.

Part of: Hormone signaling, transport, and metabolism; Regulation of seed size

Steps, following the curated links (steps without a link are placed after those that make their inputs):

Reaction 1: Phosphorylated BZR/BES transportd to the cytosol
Homologues of Phospho BES [nucleoplasm] => Homologues of Phospho BES [cytosol]
Where:
  Homologues of Phospho BES = any of phospho-mrna29525.1-v1.0-hybrid, phospho-mrna15105.1-v1.0-hybrid
  phospho-mrna29525.1-v1.0-hybrid: with O-phospho-L-serine
  phospho-mrna15105.1-v1.0-hybrid: with O-phospho-L-serine

Reaction 2: Phospho BZR/BES is dephosphorylated
Homologues of Phospho BES => Homologues of BES like (LOC_Os07g39220)
Location: nucleoplasm
Catalysed by: PP2A, phosphoprotein phosphatase activity (EC 3.1.3.55)
Where:
  Homologues of BES like (LOC_Os07g39220) = any of mrna29525.1-v1.0-hybrid, mrna15105.1-v1.0-hybrid
  PP2A = any of mrna02672.1-v1.0-hybrid, Homologues of PP2A-like (LOC_Os06g36770), mrna00744.1-v1.0-hybrid, Homologues of PP2A2 (LOC_Os03g59060)
  Homologues of PP2A-like (LOC_Os06g36770) = any of mrna02672.1-v1.0-hybrid, mrna23104.1-v1.0-hybrid
  Homologues of PP2A2 (LOC_Os03g59060) = any of mrna18067.1-v1.0-hybrid, mrna24794.1-v1.0-hybrid
Next: step 3

Reaction 3: Transcription of LIC
Outputs: mrna29870.1-v1.0-hybrid
Location: nucleoplasm

Reaction 4: Transcription of BZR
Outputs: Homologues of BES like (LOC_Os07g39220)
Location: nucleoplasm

Reaction 5: transcription of ILI1
Outputs: mrna25979.1-v1.0-hybrid
Location: nucleoplasm
Activators (+): Homologues of BES like (LOC_Os07g39220)
Inhibited by: mrna29870.1-v1.0-hybrid

Reaction 6: transcription of IBH1
Outputs: mrna17448.1-v1.0-hybrid
Location: nucleoplasm
Activators (+): mrna29870.1-v1.0-hybrid
Inhibited by: Homologues of BES like (LOC_Os07g39220) | mrna25979.1-v1.0-hybrid

Reaction 7: BZR recruits TPR
Homologues of BES like (LOC_Os07g39220) + TPL/TPR => BZR/TPR
Location: nucleoplasm
Where:
  TPL/TPR = any of Homologues of TPL/TPR1 (Os01g0254100), Homologues of TPL/TPR2
  Homologues of TPL/TPR1 (Os01g0254100) = any of mrna31093.1-v1.0-hybrid, mrna15974.1-v1.0-hybrid
  Homologues of TPL/TPR2 = any of mrna31541.1-v1.0-hybrid, mrna11588.1-v1.0-hybrid, mrna07071.1-v1.0-hybrid, mrna12598.1-v1.0-hybrid
  BZR/TPR = complex of Homologues of BES like (LOC_Os07g39220), TPL/TPR

Reaction 8: BZR interacts with PIF4
Homologues of BES like (LOC_Os07g39220) + mrna28785.1-v1.0-hybrid => BZR/PIF4
Location: nucleoplasm
Where:
  BZR/PIF4 = complex of Homologues of BES like (LOC_Os07g39220), mrna28785.1-v1.0-hybrid

Reaction 9: OsBSU is phosphorylated
mrna23161.1-v1.0-hybrid => phospho-mrna23161.1-v1.0-hybrid
Location: cytosol
Catalysed by: Homologues of Phospho BSK1 [plasma membrane], protein serine/threonine kinase activity (EC 2.7.11.-)
Where:
  phospho-mrna23161.1-v1.0-hybrid: with O-phospho-L-serine
  Homologues of Phospho BSK1 = any of phospho-mrna08625.1-v1.0-hybrid, phospho-mrna17222.1-v1.0-hybrid
  phospho-mrna08625.1-v1.0-hybrid: with O-phospho-L-serine
  phospho-mrna17222.1-v1.0-hybrid: with O-phospho-L-serine

Reaction 10: phosphorylated BSU transported to nucleus
phospho-mrna23161.1-v1.0-hybrid [cytosol] => phospho-mrna23161.1-v1.0-hybrid [nucleoplasm]

Reaction 11: Transcription of DLT
Outputs: mrna32389.1-v1.0-hybrid
Location: nucleoplasm

Participating genes (21): mrna00744.1-v1.0-hybrid, mrna02672.1-v1.0-hybrid, mrna07071.1-v1.0-hybrid, mrna08625.1-v1.0-hybrid, mrna11588.1-v1.0-hybrid, mrna12598.1-v1.0-hybrid, mrna15105.1-v1.0-hybrid, mrna15974.1-v1.0-hybrid, mrna17222.1-v1.0-hybrid, mrna17448.1-v1.0-hybrid, mrna18067.1-v1.0-hybrid, mrna23104.1-v1.0-hybrid, mrna23161.1-v1.0-hybrid, mrna24794.1-v1.0-hybrid, mrna25979.1-v1.0-hybrid, mrna28785.1-v1.0-hybrid, mrna29525.1-v1.0-hybrid, mrna29870.1-v1.0-hybrid, mrna31093.1-v1.0-hybrid, mrna31541.1-v1.0-hybrid, mrna32389.1-v1.0-hybrid